Organism: Actinidia chinensis
Source: MapMan bin assignment (PLAZA 5.0)

Genes assigned to this bin (2):
- Actinidia27116
- Actinidia28978

MapMan bin: Cytoskeleton organisation > cytoskeleton-plasma membrane-cell wall interface > microtubule - plasma membrane linkage regulator (IQD13)
Identifier: 20.6.2
Parent bin: Cytoskeleton organisation > cytoskeleton-plasma membrane-cell wall interface
